Energy Metabolism in Akkermansia glycaniphila
Subsystem of EMBL GEMs Akkermansia glycaniphila, a genome-scale metabolic model of Akkermansia glycaniphila. It holds 4 reactions and 1 gene.
The model file names no subsystems; reactions are grouped by the subsystem or pathway that their identifiers have in BiGG, VMH, KEGG or MetaCyc, so a group may be only a fragment of its pathway.

- 2 Fe3+ [extracellular space] + Ubiquinol [cytosol] -> 2 Fe2+ [extracellular space] + 2 H+ [extracellular space] + Ubiquinone [cytosol]. Quinon:iron(III) oxidoreductase, no gene assigned.
- 2 Flavodoxin reduced + H+ + Nicotinamide adenine dinucleotide - reduced + 2 Nicotinamide adenine dinucleotide phosphate <-> 2 Flavodoxin semi oxidized + Nicotinamide adenine dinucleotide + 2 Nicotinamide adenine dinucleotide phosphate - reduced in the cytosol. Flavodoxin : nadp reductase, no gene assigned.
- 2 H2 + Nicotinamide adenine dinucleotide phosphate + Ferredoxin (oxidized form 4:2) <-> 3 H+ + Nicotinamide adenine dinucleotide phosphate - reduced + Ferredoxin (reduced form 4:2) in the cytosol. Ferredoxin NADPH linked hydrogenase, no gene assigned.
- 3 H+ [cytosol] + Nicotinamide adenine dinucleotide - reduced [cytosol] + Ubiquinone [cytosol] -> Nicotinamide adenine dinucleotide [cytosol] + 2 H+ [extracellular space] + Ubiquinol [cytosol]. NADH dehydrogenase, encoded by WP_067777026.1.